One subsystem of Roseitalea-porphyridii (paromita98/RECONSTRUCTION-OF-GENOME-SCALE-METABOLIC-MODEL), a genome-scale metabolic model of Roseitalea porphyridii: 24 reactions and 1 gene.

1. Succinyl-CoA:acetyl-CoA C-acyltransferase, EC 2.3.1.9, 2.3.1.16
   CoA + 3-Oxoadipyl-CoA → Acetyl-CoA + Succinyl-CoA  (cytosol)
   KEGG R00829; MetaNetX MNXR94967

2. acetyl-CoA:propanoyl-CoA 2-C-acetyltransferase, EC 2.3.1.9, 2.3.1.16
   Acetyl-CoA + Propionyl-CoA ⇌ CoA + 2-Methylacetoacetyl-CoA  (cytosol)
   KEGG R00927; MetaNetX MNXR95195

3. butanoyl-CoA:acetyl-CoA C-butanoyltransferase, EC 2.3.1.9, 2.3.1.16
   Acetyl-CoA + Butyryl-CoA ⇌ CoA + 3-Oxohexanoyl-CoA  (cytosol)
   KEGG R01177; MetaNetX MNXR95196

4. Octanoyl-CoA:acetyl-CoA C-acyltransferase, EC 2.3.1.9, 2.3.1.16
   Acetyl-CoA + Octanoyl-CoA ⇌ CoA + 3-Oxodecanoyl-CoA  (cytosol)
   KEGG R03778; MetaNetX MNXR95198

5. myristoyl-CoA:acetylCoA C-myristoyltransferase, EC 2.3.1.9, 2.3.1.16
   Acetyl-CoA + Myristoyl-CoA ⇌ CoA + 3-Oxopalmitoyl-CoA  (cytosol)
   KEGG R03991; MetaNetX MNXR95203

6. Decanoyl-CoA:acetyl-CoA C-acyltransferase, EC 2.3.1.9, 2.3.1.16
   Acetyl-CoA + Decanoyl-CoA ⇌ CoA + 3-Oxododecanoyl-CoA  (cytosol)
   KEGG R04742; MetaNetX MNXR95200

7. Hexanoyl-CoA:acetyl-CoA C-acyltransferase, EC 2.3.1.9, 2.3.1.16
   Acetyl-CoA + Hexanoyl-CoA ⇌ CoA + 3-Oxooctanoyl-CoA  (cytosol)
   KEGG R04747; MetaNetX MNXR109092

8. rxn03796, EC 2.3.1.9, 2.3.1.16
   CoA + Benzoyl acetyl-CoA ⇌ H+ + Acetyl-CoA + Benzoyl-CoA  (cytosol)
   KEGG R05506; MetaNetX MNXR109642

9. Acyl-CoA:acetyl-CoA C-acyltransferase, EC 2.3.1.9, 2.3.1.16
   Acetyl-CoA + Acyl-CoA ⇌ CoA + 3-Oxoacyl-CoA  (cytosol)
   KEGG R00391; MetaNetX MNXR100928

10. Lauroyl-CoA:acetyl-CoA C-acyltransferase, EC 2.3.1.9, 2.3.1.16
   Acetyl-CoA + Lauroyl-CoA ⇌ CoA + 3-Oxotetradecanoyl-CoA  (cytosol)
   KEGG R03858; MetaNetX MNXR95201

11. rxn07681, EC 2.3.1.9, 2.3.1.16
   Acetyl-CoA + OPC6-CoA ⇌ CoA + 3-Oxo-OPC8-CoA  (cytosol)
   KEGG R07891; MetaNetX MNXR111474

12. rxn07685, EC 2.3.1.9, 2.3.1.16
   Acetyl-CoA + OPC4-CoA ⇌ CoA + 3-Oxo-OPC6-CoA  (cytosol)
   KEGG R07895; MetaNetX MNXR111478

13. rxn07689, EC 2.3.1.9, 2.3.1.16
   Acetyl-CoA + (+)-7-Isojasmonic acid CoA ⇌ CoA + 3-Oxo-OPC4-CoA  (cytosol)
   KEGG R07899; MetaNetX MNXR111482

14. rxn07727, EC 2.3.1.9, 2.3.1.16
   Acetyl-CoA + (4Z,7Z,10Z,13Z,16Z,19Z)-Docosahexaenoyl-CoA ⇌ CoA + (6Z,9Z,12Z,15Z,18Z,21Z)-3-Oxotetracosahexa-6,9,12,15,18,21-enoyl-CoA  (cytosol)
   KEGG R07937; MetaNetX MNXR111520

15. rxn07743, EC 2.3.1.9, 2.3.1.16
   Acetyl-CoA + (4Z,7Z,10Z,13Z,16Z)-Docosapentaenoyl-CoA ⇌ CoA + (6Z,9Z,12Z,15Z,18Z)-3-Oxotetracosapenta-6,9,12,15,18-enoyl-CoA  (cytosol)
   KEGG R07953; MetaNetX MNXR111536

16. 7-methyl-3-oxo-6-octenoyl-CoA:acetyl-CoA C-acyltransferase, EC 2.3.1.9, 2.3.1.16
   CoA + 7-Methyl-3-oxo-6-octenoyl-CoA ⇌ Acetyl-CoA + 5-Methylhex-4-enoyl-CoA  (cytosol)
   KEGG R08091; MetaNetX MNXR111670

17. 3-methylcrotonyl-CoA:acetyl-CoA C-acyltransferase, EC 2.3.1.9, 2.3.1.16
   CoA + 5-Methyl-3-oxo-4-hexenoyl-CoA ⇌ H+ + Acetyl-CoA + Dimethylacryloyl-CoA  (cytosol)
   KEGG R08095; MetaNetX MNXR111674

18. acetyl-CoA C-acyltransferase, putative / 3-ketoacyl-CoA thiolase, putative, EC 2.3.1.9, 2.3.1.16
   CoA + 3alpha,7alpha-Dihydroxy-5beta-24-oxocholestanoyl-CoA → Propionyl-CoA + Chenodeoxyglycocholoyl-CoA  (cytosol)

19. 3-ketoacyl-CoA thiolase, EC 2.3.1.9, 2.3.1.16
   CoA + 3-Oxostearoyl-CoA → H+ + Acetyl-CoA + Palmitoyl-CoA  (cytosol)

20. acyl-CoA oxidase (hexadecanoyl-CoA), peroxisomal, EC 1.3.3.6
   O2 + Palmitoyl-CoA → H2O2 + (2E)-Hexadecenoyl-CoA  (cytosol)
   Genes: NZ_CP036532_1_2388507_2387344

21. acyl-CoA oxidase (octadecanoyl-CoA), peroxisomal, EC 1.3.3.6
   H+ + O2 + strcoa → H2O2 + (2E)-Octadecenoyl-CoA  (cytosol)
   Genes: NZ_CP036532_1_2388507_2387344

22. acyl-CoA oxidase, EC 1.3.3.6
   O2 + Myristoyl-CoA → H2O2 + (2E)-Tetradecenoyl-CoA  (cytosol)
   Genes: NZ_CP036532_1_2388507_2387344

23. acyl-CoA oxidase (dodecanoyl-CoA), peroxisomal, EC 1.3.3.6
   O2 + Lauroyl-CoA → H2O2 + (2E)-Dodecenoyl-CoA  (cytosol)
   Genes: NZ_CP036532_1_2388507_2387344

24. acyl-CoA oxidase (decanoyl-CoA), peroxisomal, EC 1.3.3.6
   O2 + Decanoyl-CoA → H2O2 + (2E)-Decenoyl-CoA  (cytosol)
   Genes: NZ_CP036532_1_2388507_2387344

Subsystem: fatty acid beta-oxidation (peroxisome, yeast)